MapMan bin: Photosynthesis > photophosphorylation > photosystem II > photosynthetic acclimation > regulatory phosphorylation > phosphatase (PBCP)
Species: Schrenkiella parvula
Database: MapMan bin assignment (PLAZA 5.0)
Identifier: 1.1.1.5.1.4
Parent bin: Photosynthesis > photophosphorylation > photosystem II > photosynthetic acclimation > regulatory phosphorylation

Genes assigned to this bin (1):
- Sp4g12770
